AGORA2 Staphylococcus pettenkoferi VCU012, a genome-scale metabolic model of Staphylococcus pettenkoferi VCU012: subsystems with one or two reactions

1. Salicylate hydroxylase (EC 1.14.13.1)
   1-Hydroxy-2-naphthoate + 2 H+ + NADH + O2 -> 1,2-Naphthalenediol + CO2 + H2O + NAD+  (cytosol)
   Genes: g.28242.CDS.40
2. salicylate,NADH:oxygen oxidoreductase (1-hydroxylating, decarboxylating), EC 1.14.13.1
   H+ + NADH + O2 + Salicylic acid, o-Hydroxybenzoic acid -> Catechol + CO2 + H2O + NAD+  (cytosol)
   Genes: g.28242.CDS.40
Subsystem: Polycyclic aromatic hydrocarbon degradation

1. 4-oxalocrotonate tautomerase, EC 5.3.2.6
   2-Hydroxymuconate <-> 4-Oxalocrotonate  (cytosol)
   Genes: g.28242.CDS.1259
2. 4-carboxymuconolactone decarboxylase, EC 4.1.1.44
   2-Carboxy-2,5-dihydro-5-oxofuran-2-acetate + H+ -> 5-Oxo-4,5-dihydrofuran-2-acetate + CO2  (cytosol)
   Genes: g.28242.CDS.923
Subsystem: Benzoate degradation

1. 6-phospho-3-hexuloisomerase, EC 5.3.1.27
   D-arabino-6-Phospho-hex-3-ulose <-> D-Fructose 6-phosphate  (cytosol)
   Genes: g.28242.CDS.1405 or g.28242.CDS.1101
Subsystem: Methane metabolism

1. Cytochrome Cbb3 oxidase (Ubiquinol), EC 1.10.3.10
   4 H+ [cytosol] + 0.5 O2 [cytosol] + Ubiquinol-8 [cytosol] -> H2O [cytosol] + 4 H+ [extracellular space] + Ubiquinone-8 [cytosol]
   Genes: 904314.5.1033_12.peg or 904314.5.1034_11.peg or 904314.5.1035_9.peg or 904314.5.1036_10.peg
2. Inorganic Diphosphatase, EC 3.6.1.1
   H2O + Diphosphate -> H+ + 2 phosphate  (cytosol)
   Genes: g.28242.CDS.2119
Subsystem: Oxidative phosphorylation

1. glutamyl-tRNA reductase, EC 1.2.1.70
   L-Glutamyl-tRNA(Glu) + H+ + NADPH -> L-Glutamate 1-semialdehyde + NADP+ + tRNA (Glu)  (cytosol)
   Genes: g.28242.CDS.334
2. Glutamyl-tRNA synthetase, EC 6.1.1.17
   ATP + L-glutamate + tRNA (Glu) -> AMP + L-Glutamyl-tRNA(Glu) + Diphosphate  (cytosol)
   Genes: g.28242.CDS.549
Subsystem: tRNA Charging

1. Carboxylic Acid Dissociation, EC 4.2.1.1
   CO2 + H2O <-> H+ + Bicarbonate  (cytosol)
   Genes: g.28242.CDS.2143
2. Peroxidase (Multiple Substrates), EC 1.11.1.21, 1.11.1.6, 1.11.1.7
   Hydrogen peroxide + methanol -> formaldehyde + 2 H2O  (cytosol)
   Genes: g.28242.CDS.1778 or g.28242.CDS.1176
Subsystem: Miscellaneous

1. 3-deoxy-manno-octulosonate cytidylyltransferase, EC 2.7.7.38
   CTP + 3-Deoxy-D-manno-2-octulosonate -> CMP-3-deoxy-D-manno-octulosonate + Diphosphate  (cytosol)
   Genes: g.28242.CDS.1209
Subsystem: Lipopolysaccharide biosynthesis

1. 3-Sulfoalanine Carboxy-Lyase, EC 4.1.1.15, 4.1.1.29
   L-cysteate(1-) + H+ -> CO2 + Taurine  (cytosol)
   Genes: g.28242.CDS.2032
Subsystem: Taurine and hypotaurine metabolism

1. nitric oxide dioxygenase, EC 1.14.12.17
   NADH + 2 Nitric oxide + 2 O2 -> H+ + NAD+ + 2 Nitrate  (cytosol)
   Genes: 904314.5.1872_87.peg
2. nitric oxide dioxygenase, EC 1.14.12.17
   NADPH + 2 Nitric oxide + 2 O2 -> H+ + NADP+ + 2 Nitrate  (cytosol)
   Genes: 904314.5.1872_87.peg
Subsystem: Nitrogen metabolism

1. raffinose hydrolyzing enzyme, EC 3.2.1.26
   H2O + Raffinose -> D-Fructose + Melibiose  (cytosol)
   Genes: g.28242.CDS.3 or g.28242.CDS.557
Subsystem: Plant polysaccharide degradation

1. Retinol Dehydrogenase (All-Trans), EC 1.1.1.1, 1.1.1.105
   NAD+ + All-trans-Retinol <-> H+ + NADH + All-trans-Retinal  (cytosol)
   Genes: g.28242.CDS.264 or g.28242.CDS.1674
Subsystem: Vitamin A metabolism

1. RE1944, EC 2.3.1.65
   ATP + Lipoate <-> lipoyl-AMP(1-) + Diphosphate  (cytosol)
   Genes: g.28242.CDS.1545
Subsystem: Lipoate metabolism

1. Peptide-methionine thioredoxin-disulfide S-oxidoreductase
   H2O + Peptide-L-methionine + Oxidized thioredoxin <-> Peptide-L-methionine (R)-S-oxide + Reduced thioredoxin  (cytosol)
   Genes: g.28242.CDS.563
Subsystem: Others

1. Alcohol Dehydrogenase Bile Acid Biosynthesis
   NAD+ + 5beta-cholestane-3alpha,7alpha,26-triol <-> H+ + NADH + 3alpha,7alpha-dihydroxy-5beta-cholestan-26-al  (cytosol)
   Genes: g.28242.CDS.264 or g.28242.CDS.1674
Subsystem: Bile acid synthesis